L-proline biosynthesis in Fusarium duplospermum

Class: Amino-acid biosynthesis. Proteins placed by automatic annotation (unreviewed entries).

Sub-pathway: L-glutamate 5-semialdehyde from L-glutamate
Step 2 of 2: glutamate-5-semialdehyde dehydrogenase (EC 1.2.1.41). Genes: CEP54_003505 (A0A428QNW6)
  L-glutamate 5-semialdehyde + phosphate + NADP(+) = L-glutamyl 5-phosphate + NADPH + H(+) [RHEA:19541]

Sub-pathway: L-glutamate 5-semialdehyde from L-ornithine
Step 1 of 1: ornithine aminotransferase (EC 2.6.1.13). Genes: CEP54_016273 (A0A428NFY9), CEP54_013238 (A0A428P403), CEP54_013239 (A0A428P452), CEP54_012208 (A0A428P9Y9), CEP54_001460 (A0A428R094)
  a 2-oxocarboxylate + L-ornithine = L-glutamate 5-semialdehyde + an L-alpha-amino acid [RHEA:13877]

Sub-pathway: L-proline from L-glutamate 5-semialdehyde
Step 1 of 1: pyrroline-5-carboxylate reductase (EC 1.5.1.2). Genes: CEP54_008635 (A0A428PUV3)
  L-proline + NADP(+) = (S)-1-pyrroline-5-carboxylate + NADPH + 2 H(+) [RHEA:14109]
